Pathway: Vitamin B6 metabolism - Novosphingobium resinovorum
KEGG pathway nre00750
Organism: Novosphingobium resinovorum (Prokaryotes > Bacteria > Alphaproteobacteria > Novosphingobium)
Projected from a reference pathway through KEGG orthologs, so not all of it need apply to this organism.
Class: Metabolism > Metabolism of cofactors and vitamins

Pyridoxal phosphate biosynthesis, erythrose-4P => pyridoxal-P (module M00124, partly present):
Step 1: D-Erythrose 4-phosphate <=> 4-Phospho-D-erythronate. Reaction R01825. No gene is listed for this step.
Step 2: 4-Phospho-D-erythronate <=> 2-Oxo-3-hydroxy-4-phosphobutanoate. Reaction R04210. No gene is listed for this step.
Step 3: 2-Oxo-3-hydroxy-4-phosphobutanoate <=> O-Phospho-4-hydroxy-L-threonine. O-Phospho-4-hydroxy-L-threonine + 2-Oxoglutarate <=> 2-Oxo-3-hydroxy-4-phosphobutanoate + L-Glutamate (R05085, EC 2.6.1.52). Catalysed by phosphoserine aminotransferase: BES08_01335.
Step 4: O-Phospho-4-hydroxy-L-threonine => 2-Amino-3-oxo-4-phosphonooxybutyrate. O-Phospho-4-hydroxy-L-threonine + NAD+ <=> 2-Amino-3-oxo-4-phosphonooxybutyrate + NADH + H+ (R05681, EC 1.1.1.262). Catalysed by 4-hydroxythreonine-4-phosphate dehydrogenase: BES08_05550.
Step 5: 2-Amino-3-oxo-4-phosphonooxybutyrate => 3-Amino-2-oxopropyl phosphate. 2-Amino-3-oxo-4-phosphonooxybutyrate <=> 3-Amino-2-oxopropyl phosphate + CO2 (R07406, EC 1.1.1.262). Catalysed by 4-hydroxythreonine-4-phosphate dehydrogenase: BES08_05550.
Step 6: 3-Amino-2-oxopropyl phosphate => Pyridoxine phosphate. 3-Amino-2-oxopropyl phosphate + 1-Deoxy-D-xylulose 5-phosphate <=> Pyridoxine phosphate + Orthophosphate + 2 H2O (R05838, EC 2.6.99.2). Catalysed by pyridoxine 5-phosphate synthase: BES08_15685.
Step 7: Pyridoxine phosphate => Pyridoxal phosphate. Pyridoxine phosphate + Oxygen <=> Hydrogen peroxide + Pyridoxal phosphate (R00278, EC 1.4.3.5). Catalysed by pyridoxamine 5'-phosphate oxidase: BES08_13920.

Further reactions:
  O-Phospho-4-hydroxy-L-threonine => 4-Hydroxy-L-threonine. O-Phospho-4-hydroxy-L-threonine + H2O <=> 4-Hydroxy-L-threonine + Orthophosphate (R05086, EC 4.2.3.1). Catalysed by threonine synthase: BES08_15725.
  Pyridoxine <=> Pyridoxal. Pyridoxine + Oxygen <=> Pyridoxal + Hydrogen peroxide (R01711, EC 1.4.3.5). Catalysed by pyridoxamine 5'-phosphate oxidase: BES08_13920.
  Pyridoxamine phosphate => Pyridoxal phosphate. Pyridoxamine phosphate + H2O + Oxygen <=> Pyridoxal phosphate + Ammonia + Hydrogen peroxide (R00277, EC 1.4.3.5). Catalysed by pyridoxamine 5'-phosphate oxidase: BES08_13920.
  Pyridoxamine <=> Pyridoxal. Pyridoxamine + H2O + Oxygen <=> Pyridoxal + Ammonia + Hydrogen peroxide (R01710, EC 1.4.3.5). Catalysed by pyridoxamine 5'-phosphate oxidase: BES08_13920.
